EMBL GEMs Acetobacter indonesiensis 5H 1: Reactions with no subsystem
Organism: Acetobacter indonesiensis 5H 1
7 reactions and 7 genes.

1. 4 carboxymuconolactone decarboxylase, EC 4.1.1.44
   4-Carboxymuconolactone => CO2 + H+ + 5-Oxo-4,5-dihydrofuran-2-acetate  (cytosol)
   Genes: AIN02nite_RS01795

2. Glutaredoxin reductase, EC 1.8.4.2
   Glutaredoxin (oxidized) + 2 Reduced glutathione => Glutaredoxin (reduced) + Oxidized glutathione  (cytosol)
   Genes: grxB or grxC or grxD

3. 2-hydroxyhepta-2,4-diene-1,7-dioate isomerase
   2-Hydroxyhepta-2-4-dienedioate <=> 2-Oxohept-3-ene-1,7-dioate  (cytosol)

4. Nicotinate phosphoribosyltransferase
   Nicotinate D-ribonucleotide + Diphosphate <=> H+ + Nicotinate + 5-Phospho-alpha-D-ribose 1-diphosphate  (cytosol)

5. Phosphoglycerate kinase
   3-Phospho-D-glyceroyl phosphate + ADP <=> 3-Phospho-D-glycerate + ATP  (cytosol)
   Genes: AIN02nite_RS06145

6. Phosphoglycerate mutase, EC 5.4.2.12
   3-Phospho-D-glycerate <=> D-Glycerate 2-phosphate  (cytosol)
   Genes: gpmI or WP_048847403.1

7. Biomass reaction
   0.000215957 10-Formyltetrahydrofolate + 0.497466 L-Alanine + 0.000215957 S-Adenosyl-L-methionine + 0.286451 L-Arginine + 0.233442 L-Asparagine + 0.233442 L-Aspartate + 52.4155 ATP + 0.00504062 Calcium + 0.00504062 Chloride + 0.000557809 CoA + 9.68419e-05 Co2+ + 0.129292 CTP + 0.000686609 Cu2+ + 0.0886878 L-Cysteine + 0.0253397 DATP + 0.0261638 DCTP + 0.0261638 DGTP + 0.0253397 DTTP + 0.000215957 FAD + 0.00650293 Fe2+ + 0.00756142 Fe3+ + 0.254849 L-Glutamine + 0.254849 L-Glutamate + 0.59329 Glycine + 0.208303 GTP + 47.0666 H2O + 0.0917461 L-Histidine + 0.281354 L-Isoleucine + 0.189029 Potassium + 0.436303 L-Leucine + 0.332324 L-Lysine + 0.148832 L-Methionine + 0.00840103 Magnesium + 0.000215957 5,10-Methylenetetrahydrofolate + 0.000669178 Mn2+ + 9.68419e-05 Menaquinol 8 + 0.00177318 NAD+ + 0.000432883 NADP+ + 0.179414 L-Phenylalanine + 0.214074 L-Proline + 0.000215957 Pyridoxal 5'-phosphate + 0.000215957 Riboflavin + 0.208977 L-Serine + 0.004201 Sulfate + 0.000215957 5,6,7,8-Tetrahydrofolate + 0.000215957 Thiamine diphosphate + 0.245675 L-Threonine + 0.0550478 L-Tryptophan + 0.133541 L-Tyrosine + 0.0968419 Undecaprenyl-diphospho-N-acetylmuramoyl-(N-acetylglucosamine)-L-ala-D-glu-meso-2,6-diaminopimeloyl-D-ala-D-ala + 0.139553 UTP + 0.409798 L-Valine + 0.000330231 Zinc => 52.2462 ADP + 52.2462 H+ + 52.242 Phosphate + 0.749462 Diphosphate  (cytosol)

Genes: AIN02nite_RS01795, grxB, grxC, grxD, AIN02nite_RS06145, gpmI, WP_048847403.1